Protein homeostasis > proteolysis > metallopeptidase activities > M8-class metalloprotease (Leishmanolysin)
Oryza sativa Kitaake, MapMan bin assignment (PLAZA 5.0)

Identifier: 19.4.5.2
Parent bin: Protein homeostasis > proteolysis > metallopeptidase activities

Genes assigned to this bin (1):
- OsKitaake03g326100
